A KEGG organism pathway
Organism: Sulfitobacter indolifex (Prokaryotes > Bacteria > Alphaproteobacteria > Sulfitobacter)
Projected from a reference pathway through KEGG orthologs, so not all of it need apply to this organism.

Reaction sequence 1
1. L-Aspartate => Iminoaspartate. L-Aspartate + Oxygen <=> Iminoaspartate + Hydrogen peroxide (R00481, EC 1.4.3.16). Catalysed by L-aspartate oxidase: nadB (DSM14862_00118).
2. Iminoaspartate => Quinolinate. Quinolinate + 2 H2O + Orthophosphate <=> Iminoaspartate + Glycerone phosphate (R04292, EC 2.5.1.72). Catalysed by quinolinate synthase: nadA (DSM14862_00119).
3. Quinolinate => Nicotinate D-ribonucleotide. Nicotinate D-ribonucleotide + Diphosphate + CO2 <=> Quinolinate + 5-Phospho-alpha-D-ribose 1-diphosphate (R03348, EC 2.4.2.19). Catalysed by nicotinate-nucleotide pyrophosphorylase (carboxylating): nadC (DSM14862_00117).
4. Nicotinate D-ribonucleotide <=> Deamino-NAD+. ATP + Nicotinate D-ribonucleotide <=> Diphosphate + Deamino-NAD+ (R03005, EC 2.7.7.18). Catalysed by nicotinate-nucleotide adenylyltransferase: nadD (DSM14862_02859).
5. Deamino-NAD+ => NAD+. ATP + Deamino-NAD+ + Ammonia <=> AMP + Diphosphate + NAD+ (R00189, EC 6.3.1.5). Catalysed by NAD+ synthase: nadE_1 (DSM14862_02888). Alternatively: ATP + Deamino-NAD+ + L-Glutamine + H2O <=> AMP + Diphosphate + NAD+ + L-Glutamate (R00257, EC 6.3.5.1). Catalysed by NAD+ synthase (glutamine-hydrolysing): nadE_2 (DSM14862_03922).

Further reactions
* Maleic acid <=> Fumarate (R01087, EC 5.2.1.1). Catalysed by maleate isomerase: DSM14862_03214.
* Succinate semialdehyde => Succinate. Succinate semialdehyde + NAD+ + H2O <=> Succinate + NADH + H+ (R00713, EC 1.2.1.16). Catalysed by succinate-semialdehyde dehydrogenase / glutarate-semialdehyde dehydrogenase: davD (DSM14862_00324), sad_2 (DSM14862_02343), araE (DSM14862_04302).
* Succinate semialdehyde => Succinate. Succinate semialdehyde + NADP+ + H2O <=> Succinate + NADPH + H+ (R00714, EC 1.2.1.16, 1.2.1.79). Catalysed by succinate-semialdehyde dehydrogenase / glutarate-semialdehyde dehydrogenase: davD, sad_2, araE.
* Nicotinate D-ribonucleotide <=> Nicotinate. Nicotinate D-ribonucleotide + Diphosphate + ADP + Orthophosphate <=> Nicotinate + 5-Phospho-alpha-D-ribose 1-diphosphate + ATP + H2O + H+ (R01724, EC 6.3.4.21). Catalysed by nicotinate phosphoribosyltransferase: pncB (DSM14862_03181).
* Nicotinate D-ribonucleotide => Nicotinate D-ribonucleoside. Nicotinate D-ribonucleotide + H2O <=> Nicotinate D-ribonucleoside + Orthophosphate (R03346, EC 3.1.3.5). Catalysed by 5'/3'-nucleotidase: surE (DSM14862_01208); 5'-nucleotidase / UDP-sugar diphosphatase: yfkN_1 (DSM14862_00754).
* Nicotinate D-ribonucleoside <=> Nicotinate. Nicotinate D-ribonucleoside + Orthophosphate <=> Nicotinate + alpha-D-Ribose 1-phosphate + H+ (R02295, EC 2.4.2.1). Catalysed by purine-nucleoside phosphorylase: deoD (DSM14862_02476).
* Deamino-NAD+ => Nicotinate D-ribonucleotide. Deamino-NAD+ + H2O <=> AMP + Nicotinate D-ribonucleotide (R03004, EC 3.6.1.22, 3.6.1.9). Catalysed by NAD+ diphosphatase: nudC (DSM14862_03013); nucleoside triphosphate diphosphatase: mazG (DSM14862_01632).
* Nicotinamide => Nicotinate. Nicotinamide + H2O <=> Nicotinate + Ammonia (R01268, EC 3.5.1.19). Catalysed by nicotinamidase/pyrazinamidase: pncA (DSM14862_03182).
* NAD+ => Nicotinamide D-ribonucleotide. NAD+ + H2O <=> AMP + Nicotinamide D-ribonucleotide (R00103, EC 3.6.1.22, 3.6.1.9). Catalysed by NAD+ diphosphatase: nudC; nucleoside triphosphate diphosphatase: mazG.
* Nicotinamide D-ribonucleotide <=> NAD+. ATP + Nicotinamide D-ribonucleotide <=> Diphosphate + NAD+ (R00137, EC 2.7.7.18). Catalysed by nicotinate-nucleotide adenylyltransferase: nadD.
* NAD+ => NADP+. ATP + NAD+ <=> ADP + NADP+ (R00104, EC 2.7.1.23). Catalysed by NAD+ kinase: nadK (DSM14862_00720).
* NAD+ => Nicotinamide. NAD+ + Histone N6-acetyl-L-lysine + H2O <=> Nicotinamide + Histone-L-lysine + O-Acetyl-ADP-ribose + H+ (R10633, EC 2.3.1.286). Catalysed by NAD-dependent protein deacetylase/lipoamidase: cobB_1 (DSM14862_02284).
* NAD+ => Nicotinamide. NAD+ + Protein N6-acetyl-L-lysine + H2O <=> Nicotinamide + Protein lysine + O-Acetyl-ADP-ribose + H+ (R10634, EC 2.3.1.286). Catalysed by NAD-dependent protein deacetylase/lipoamidase: cobB_1.
* NAD+ <=> NADP+. NADPH + NAD+ + H+ <=> NADP+ + NADH + H+ (R13176, EC 7.1.1.1). Catalysed by proton-translocating NAD(P)+ transhydrogenase subunit alpha: pntA (DSM14862_01134); proton-translocating NAD(P)+ transhydrogenase subunit beta: pntB (DSM14862_01135).
* Nicotinamide D-ribonucleotide => Nicotinate D-ribonucleotide. Nicotinamide D-ribonucleotide + H2O <=> Nicotinate D-ribonucleotide + Ammonia (R02322, EC 3.5.1.42). Catalysed by nicotinamide-nucleotide amidase: pncC_2 (DSM14862_01389).
* Nicotinamide D-ribonucleotide => Nicotinamide-beta-riboside. Nicotinamide D-ribonucleotide + H2O <=> Nicotinamide-beta-riboside + Orthophosphate (R02323, EC 3.1.3.5). Catalysed by 5'/3'-nucleotidase: surE; 5'-nucleotidase / UDP-sugar diphosphatase: yfkN_1.
* Nicotinamide-beta-riboside <=> Nicotinamide. Nicotinamide-beta-riboside + Orthophosphate <=> Nicotinamide + alpha-D-Ribose 1-phosphate (R02294, EC 2.4.2.1). Catalysed by purine-nucleoside phosphorylase: deoD.

Name of this pathway: Nicotinate and nicotinamide metabolism - Sulfitobacter indolifex
KEGG pathway sinl00760
Class: Metabolism > Metabolism of cofactors and vitamins

Modules complete in this genome
* NAD biosynthesis, aspartate => quinolinate => NAD (M00115)
